Gluconeogenesis in Cryobacterium adonitolivorans

Class: Carbohydrate biosynthesis. Proteins placed by automatic annotation (unreviewed entries).

Member: phosphoenolpyruvate carboxykinase (GTP) (EC 4.1.1.32). Genes: pckG (E3O42_02870, A0A4R8WBJ8)
  oxaloacetate + GTP = phosphoenolpyruvate + GDP + CO2 [RHEA:10388]
Member: fructose-bisphosphatase (EC 3.1.3.11). Genes: E3O42_05225 (A0A4R8WD53), glpX (E3O42_02185, A0A4R8WG90)
  beta-D-fructose 1,6-bisphosphate + H2O = beta-D-fructose 6-phosphate + phosphate [RHEA:11064]
Member: pyruvate, water dikinase (EC 2.7.9.2). Genes: ppsA (E3O42_01315, A0A4R8WE22)
  pyruvate + ATP + H2O = phosphoenolpyruvate + AMP + phosphate + 2 H(+) [RHEA:11364]
Member: glucose-6-phosphate isomerase (EC 5.3.1.9). Genes: pgi (E3O42_06795, A0A4R8W8W5)
  alpha-D-glucose 6-phosphate = beta-D-fructose 6-phosphate [RHEA:11816]
Member: triose-phosphate isomerase (EC 5.3.1.1). Genes: tpiA (E3O42_14260, A0A4R8W2P4)
  D-glyceraldehyde 3-phosphate = dihydroxyacetone phosphate [RHEA:18585]
Member: pyruvate carboxylase (EC 6.4.1.1). Genes: E3O42_07525 (A0A4R8W571)
  hydrogencarbonate + pyruvate + ATP = oxaloacetate + ADP + phosphate + H(+) [RHEA:20844]
